Pathway: Glycerophospholipid metabolism - Geobacillus lituanicus
KEGG pathway gli00564
Organism: Geobacillus lituanicus (Prokaryotes > Bacteria > Bacilli > Geobacillus)
The steps and any description are KEGG's general ones. This genome's genes are matched to them by orthology.
Class: Metabolism > Lipid metabolism

## Phosphatidylethanolamine (PE) biosynthesis, PA => PS => PE (module M00093, complete in this genome)
1. Phosphatidate => CDP-diacylglycerol. CTP + Phosphatidate <=> Diphosphate + CDP-diacylglycerol (R01799, EC 2.7.7.41). Catalysed by phosphatidate cytidylyltransferase: GLN3_16545.
2. CDP-diacylglycerol => Phosphatidylserine. CDP-diacylglycerol + L-Serine <=> CMP + Phosphatidylserine (R01800, EC 2.7.8.8). Catalysed by CDP-diacylglycerol---serine O-phosphatidyltransferase: GLN3_05545.
3. Phosphatidylserine => Phosphatidylethanolamine. Phosphatidylserine <=> Phosphatidylethanolamine + CO2 (R02055, EC 4.1.1.65). Catalysed by phosphatidylserine decarboxylase: GLN3_05540.

## Further reactions
* 1,2-Diacyl-sn-glycerol => Phosphatidate. ATP + 1,2-Diacyl-sn-glycerol <=> ADP + Phosphatidate (R02240, EC 2.7.1.107). Catalysed by diacylglycerol kinase (ATP): GLN3_12225.
* sn-Glycero-3-phosphocholine => sn-Glycerol 3-phosphate + Choline. sn-Glycero-3-phosphocholine + H2O <=> Choline + sn-Glycerol 3-phosphate (R01030, EC 3.1.4.46). Catalysed by glycerophosphoryl diester phosphodiesterase: GLN3_02335, GLN3_04835.
* sn-Glycerol 3-phosphate <=> Glycerone phosphate. sn-Glycerol 3-phosphate + NAD+ <=> Glycerone phosphate + NADH + H+ (R00842, EC 1.1.1.94). Catalysed by glycerol-3-phosphate dehydrogenase (NAD(P)+): GLN3_04020.
* 1-Acyl-sn-glycerol 3-phosphate => Phosphatidate. Phosphatidate + CoA <=> 1-Acyl-sn-glycerol 3-phosphate + Acyl-CoA (R02241, EC 2.3.1.51). Catalysed by 1-acyl-sn-glycerol-3-phosphate acyltransferase: GLN3_04055.
* sn-Glycerol 1-phosphate => Heptaprenylglyceryl phosphate. sn-Glycerol 1-phosphate + all-trans-Heptaprenyl diphosphate <=> Heptaprenylglyceryl phosphate + Diphosphate (R12699, EC 2.5.1.-). Catalysed by heptaprenylglyceryl phosphate synthase: GLN3_11835.
* Heptaprenylglycerol => Diacetylheptaprenylglycerol. Heptaprenylglycerol + 2 Acetyl-CoA <=> Diacetylheptaprenylglycerol + 2 CoA (R12701, EC 2.3.1.-). Catalysed by heptaprenylglycerol acetyltransferase: GLN3_08185.
* sn-Glycerol 3-phosphate <=> Glycerone phosphate. sn-Glycerol 3-phosphate + NADP+ <=> Glycerone phosphate + NADPH + H+ (R00844, EC 1.1.1.94). Catalysed by glycerol-3-phosphate dehydrogenase (NAD(P)+): GLN3_04020.
* sn-Glycerol 3-phosphate <=> Glycerone phosphate. sn-Glycerol 3-phosphate + FAD <=> Glycerone phosphate + FADH2 (R00848, EC 1.1.5.3). Catalysed by glycerol-3-phosphate dehydrogenase: GLN3_03715.
* sn-Glycerol 3-phosphate => 1-Acyl-sn-glycerol 3-phosphate. Acyl phosphate + sn-Glycerol 3-phosphate <=> 1-Acyl-sn-glycerol 3-phosphate + Orthophosphate (R12241, EC 2.3.1.275). Catalysed by acyl phosphate:glycerol-3-phosphate acyltransferase: GLN3_02130.
* sn-Glycero-3-phosphoethanolamine => Ethanolamine + sn-Glycerol 3-phosphate. sn-Glycero-3-phosphoethanolamine + H2O <=> Ethanolamine + sn-Glycerol 3-phosphate (R01470, EC 3.1.4.46). Catalysed by glycerophosphoryl diester phosphodiesterase: GLN3_02335, GLN3_04835.
* CDP-diacylglycerol => Phosphatidylglycerophosphate. CDP-diacylglycerol + sn-Glycerol 3-phosphate <=> CMP + Phosphatidylglycerophosphate (R01801, EC 2.7.8.5). Catalysed by CDP-diacylglycerol---glycerol-3-phosphate 3-phosphatidyltransferase: GLN3_16740.
* Phosphatidylglycerol => Cardiolipin. 2 Phosphatidylglycerol <=> Cardiolipin + Glycerol (R07390, EC 2.7.8.-). Catalysed by cardiolipin synthase A/B: GLN3_14350, GLN3_09710.

## Modules complete in this genome
* Phosphatidylethanolamine (PE) biosynthesis, PA => PS => PE (M00093)
